Gnaz
Organism: Mus musculus (translated from human by orthology)
Modification: phosphorylation
Evidence: text mining, prediction, high-throughput screens or automatic expansion of pathway diagrams; not curated as such by hand; the effect may be indirect
Protein name: Guanine nucleotide-binding protein G(z) subunit alpha

Proteins and sites reported downstream:
1. Gnaz: Ser27 [Reactome]